Gluconeogenesis in Extensimonas vulgaris

Class: Carbohydrate biosynthesis. Proteins placed by automatic annotation (unreviewed entries).

Member: phosphoenolpyruvate carboxykinase (GTP) (EC 4.1.1.32). Genes: pckG (DFR45_10850, A0A369AGR7)
  oxaloacetate + GTP = phosphoenolpyruvate + GDP + CO2 [RHEA:10388]
Member: pyruvate, water dikinase (EC 2.7.9.2). Genes: DFR45_104186 (A0A369ANF2)
  pyruvate + ATP + H2O = phosphoenolpyruvate + AMP + phosphate + 2 H(+) [RHEA:11364]
Member: glucose-6-phosphate isomerase (EC 5.3.1.9). Genes: pgi (DFR45_103235, A0A369APJ0)
  alpha-D-glucose 6-phosphate = beta-D-fructose 6-phosphate [RHEA:11816]
Member: triose-phosphate isomerase (EC 5.3.1.1). Genes: tpiA (DFR45_105155, A0A369AML9)
  D-glyceraldehyde 3-phosphate = dihydroxyacetone phosphate [RHEA:18585]
